# Benzoate degradation - Pseudosulfitobacter pseudonitzschiae
KEGG pathway spse00362
Organism: Pseudosulfitobacter pseudonitzschiae (Prokaryotes > Bacteria > Alphaproteobacteria > Pseudosulfitobacter)
Derived from the reference map by orthology, which does not show that the pathway is active here.
Class: Metabolism > Xenobiotics biodegradation and metabolism

## Reactions
* Cyclohexane-1-carbonyl-CoA => Cyclohex-1-ene-1-carbonyl-CoA. Cyclohexane-1-carbonyl-CoA + Acceptor <=> Cyclohex-1-ene-1-carbonyl-CoA + Reduced acceptor (R05619, EC 1.3.-.-). Catalysed by cyclohexanecarboxyl-CoA dehydrogenase: carC (SULPSESMR1_04131).
* 2-Hydroxycyclohexane-1-carbonyl-CoA => 2-Oxocyclohexane-1-carbonyl-CoA. 2-Hydroxycyclohexane-1-carbonyl-CoA + NAD+ <=> 2-Oxocyclohexane-1-carbonyl-CoA + NADH + H+ (R05582, EC 1.1.1.-). Catalysed by 2-hydroxycyclohexanecarboxyl-CoA dehydrogenase: fabG (SULPSESMR1_04127).
* 2-Oxo-2,3-dihydrofuran-5-acetate => 3-Oxoadipate. 2-Oxo-2,3-dihydrofuran-5-acetate + H2O <=> 3-Oxoadipate (R02991, EC 3.1.1.24). Catalysed by 3-oxoadipate enol-lactonase: catD (SULPSESMR1_02315).
* Cyclohexane-1-carboxylate => trans-4-Hydroxycyclohexanecarboxylate. Cyclohexane-1-carboxylate + 2 Reduced ferredoxin + Oxygen + 2 H+ <=> trans-4-Hydroxycyclohexanecarboxylate + 2 Oxidized ferredoxin + H2O (R13327, EC 1.14.15.40). Catalysed by 3-phenylpropionate/trans-cinnamate dioxygenase ferredoxin reductase component: fdr (SULPSESMR1_03446), thcD (SULPSESMR1_04508); ferredoxin, 2Fe-2S: fdxE (SULPSESMR1_00834), fdxE (SULPSESMR1_04507).
* Catechol => 2-Hydroxymuconate semialdehyde. Catechol + Oxygen <=> 2-Hydroxymuconate semialdehyde (R00816, EC 1.13.11.2). Catalysed by catechol 2,3-dioxygenase: catE (SULPSESMR1_00043).
* 3-Oxoadipate => 3-Oxoadipyl-CoA. Succinyl-CoA + 3-Oxoadipate <=> Succinate + 3-Oxoadipyl-CoA (R02990, EC 2.8.3.6). Catalysed by 3-oxoadipate CoA-transferase, alpha subunit: pcaI (SULPSESMR1_04114), pcaI (SULPSESMR1_04896); 3-oxoadipate CoA-transferase, beta subunit: pcaJ (SULPSESMR1_04113), pcaJ (SULPSESMR1_04897).
* 3-Oxoadipyl-CoA => Succinyl-CoA + Acetyl-CoA. Succinyl-CoA + Acetyl-CoA <=> CoA + 3-Oxoadipyl-CoA (R00829, EC 2.3.1.16, 2.3.1.174). Catalysed by acetyl-CoA acyltransferase: fadA (SULPSESMR1_01512), fadA (SULPSESMR1_04679); 3-oxoadipyl-CoA thiolase: pcaF (SULPSESMR1_03075).
* 3-Oxoadipate => Succinyl-CoA. 3-Oxoadipate + Acetyl-CoA <=> Acetoacetate + Succinyl-CoA (R13360, EC 2.3.1.318). Catalysed by 3-oxoadipate:acetyl-CoA acetyltransferase: kce (SULPSESMR1_00567).
* 3,4-Dihydroxybenzoate => 3-Carboxy-cis,cis-muconate. 3,4-Dihydroxybenzoate + Oxygen <=> 3-Carboxy-cis,cis-muconate (R01631, EC 1.13.11.3). Catalysed by protocatechuate 3,4-dioxygenase, alpha subunit: pcaG (SULPSESMR1_03387); protocatechuate 3,4-dioxygenase, beta subunit: pcaH (SULPSESMR1_03388).
* 3-Carboxy-cis,cis-muconate => 2-Carboxy-2,5-dihydro-5-oxofuran-2-acetate. 2-Carboxy-2,5-dihydro-5-oxofuran-2-acetate <=> 3-Carboxy-cis,cis-muconate (R03307, EC 5.5.1.2). Catalysed by 3-carboxy-cis,cis-muconate cycloisomerase: pcaB (SULPSESMR1_02316).
* 2-Carboxy-2,5-dihydro-5-oxofuran-2-acetate <=> 2-Oxo-2,3-dihydrofuran-5-acetate. 2-Carboxy-2,5-dihydro-5-oxofuran-2-acetate <=> 2-Oxo-2,3-dihydrofuran-5-acetate + CO2 (R03470, EC 4.1.1.44). Catalysed by 4-carboxymuconolactone decarboxylase: SULPSESMR1_01854, SULPSESMR1_03389.
* Parapyruvate => Pyruvate. Parapyruvate <=> 2 Pyruvate (R00008, EC 4.1.3.17). Catalysed by 4-hydroxy-4-methyl-2-oxoglutarate aldolase: proA (SULPSESMR1_01361).
* 4-Hydroxybenzoate <=> 3,4-Dihydroxybenzoate. 4-Hydroxybenzoate + Oxygen + NADPH + H+ <=> 3,4-Dihydroxybenzoate + NADP+ + H2O (R01298, EC 1.14.13.2). Catalysed by p-hydroxybenzoate 3-monooxygenase: pobA (SULPSESMR1_03390).
* 4-Hydroxybenzoate => 4-Hydroxybenzoyl-CoA. ATP + 4-Hydroxybenzoate + CoA <=> AMP + Diphosphate + 4-Hydroxybenzoyl-CoA (R01300, EC 6.2.1.27). Catalysed by 4-hydroxybenzoate-CoA ligase: hbaA (SULPSESMR1_02749).
* Benzoyl-CoA => 2,3-Epoxy-2,3-dihydrobenzoyl-CoA. Benzoyl-CoA + NADPH + H+ + Oxygen <=> 2,3-Epoxy-2,3-dihydrobenzoyl-CoA + NADP+ + H2O (R09555, EC 1.14.13.208). Catalysed by benzoyl-CoA 2,3-epoxidase subunit A: boxA (SULPSESMR1_02743); benzoyl-CoA 2,3-epoxidase subunit B: boxB (SULPSESMR1_02745).
* 2,3-Epoxy-2,3-dihydrobenzoyl-CoA => 3,4-Didehydroadipyl-CoA semialdehyde. 2,3-Epoxy-2,3-dihydrobenzoyl-CoA + 2 H2O <=> 3,4-Didehydroadipyl-CoA semialdehyde + Formate (R09556, EC 4.1.2.44). Catalysed by benzoyl-CoA-dihydrodiol lyase: boxC (SULPSESMR1_02746).
* Pimeloyl-CoA => 6-Carboxyhex-2-enoyl-CoA. Pimeloyl-CoA + NAD+ <=> 6-Carboxyhex-2-enoyl-CoA + NADH + H+ (R05311, EC 1.3.1.62). Catalysed by pimeloyl-CoA dehydrogenase large subunit: fadE (SULPSESMR1_00253); pimeloyl-CoA dehydrogenase small subunit: carC (SULPSESMR1_00254).
* 3-Hydroxypimeloyl-CoA => 3-Oxopimeloyl-CoA. 3-Hydroxypimeloyl-CoA + NAD+ <=> 3-Oxopimeloyl-CoA + NADH + H+ (R05305, EC 1.1.1.35). Catalysed by 3-hydroxyacyl-CoA dehydrogenase / enoyl-CoA hydratase / 3-hydroxybutyryl-CoA epimerase: fadJ (SULPSESMR1_00007), fadJ (SULPSESMR1_02344); 3-hydroxyacyl-CoA dehydrogenase: fadB (SULPSESMR1_00252).
* 3-Oxopimeloyl-CoA => Glutaryl-CoA. 3-Oxopimeloyl-CoA + CoA <=> Glutaryl-CoA + Acetyl-CoA (R05586, EC 2.3.1.16). Catalysed by acetyl-CoA acyltransferase: fadA.
* Glutaryl-CoA => Crotonoyl-CoA. Glutaryl-CoA + Electron-transferring flavoprotein <=> Crotonoyl-CoA + Reduced electron-transferring flavoprotein + CO2 (R02488, EC 1.3.8.6). Catalysed by glutaryl-CoA dehydrogenase: acdA (SULPSESMR1_02324).
* Crotonoyl-CoA => (S)-3-Hydroxybutanoyl-CoA. (S)-3-Hydroxybutanoyl-CoA <=> Crotonoyl-CoA + H2O (R03026, EC 4.2.1.17). Catalysed by 3-hydroxyacyl-CoA dehydrogenase / enoyl-CoA hydratase / 3-hydroxybutyryl-CoA epimerase: fadJ.
* (S)-3-Hydroxybutanoyl-CoA => Acetoacetyl-CoA. (S)-3-Hydroxybutanoyl-CoA + NADP+ <=> Acetoacetyl-CoA + NADPH + H+ (R01976, EC 1.1.1.157). Catalysed by 3-hydroxybutyryl-CoA dehydrogenase: hbd (SULPSESMR1_02648).
* Acetoacetyl-CoA => Acetyl-CoA. 2 Acetyl-CoA <=> CoA + Acetoacetyl-CoA (R00238, EC 2.3.1.16, 2.3.1.9). Catalysed by acetyl-CoA C-acetyltransferase: fadA, paaJ (SULPSESMR1_00006), fadA (SULPSESMR1_02342), phbA (SULPSESMR1_02437), thlA (SULPSESMR1_02947), bktB (SULPSESMR1_03239), bktB (SULPSESMR1_04188).
* 4-Methoxybenzoate => 4-Hydroxybenzoate. 4-Methoxybenzoate + Reduced acceptor + Oxygen <=> 4-Hydroxybenzoate + Formaldehyde + Acceptor + H2O (R01306, EC 1.14.99.15). Catalysed by 4-methoxybenzoate monooxygenase (O-demethylating): SULPSESMR1_04506.
* Benzoate => Benzoyl-CoA. ATP + Benzoate + CoA <=> AMP + Diphosphate + Benzoyl-CoA (R01422, EC 6.2.1.25). Catalysed by 4-hydroxybenzoate-CoA ligase: hbaA.
* 4-Carboxy-4-hydroxy-2-oxoadipate <=> Oxaloacetate + Pyruvate (R00350, EC 4.1.3.17). Catalysed by 4-hydroxy-4-methyl-2-oxoglutarate aldolase: proA.
* 3-Sulfocatechol => 2-Hydroxymuconate. 3-Sulfocatechol + Oxygen + H2O <=> 2-Hydroxymuconate + Sulfite (R07795, EC 1.13.11.2). Catalysed by catechol 2,3-dioxygenase: catE.
